Pathway: Nicotinate and nicotinamide metabolism - Cebus imitator (Panamanian white-faced capuchin)
KEGG pathway cimi00760
Organism: Cebus imitator (Panamanian white-faced capuchin) (Eukaryotes > Animals > Mammals > Primates)
The steps and any description are KEGG's general ones. This genome's genes are matched to them by orthology.
Class: Metabolism > Metabolism of cofactors and vitamins

## NAD biosynthesis, aspartate => quinolinate => NAD (module M00115, partly present)
Step 1: L-Aspartate => Iminoaspartate. L-Aspartate + NAD+ <=> Iminoaspartate + NADH + H+ (R07410, EC 1.4.1.21). Catalysed by aspartate dehydrogenase: ASPDH (108291991). Alternatively: L-Aspartate + NADP+ <=> Iminoaspartate + NADPH + H+ (R07407, EC 1.4.1.21). Catalysed by aspartate dehydrogenase: ASPDH.
Step 2: Iminoaspartate => Quinolinate. Reaction R04292. No gene is listed for this step.
Step 3: Quinolinate => Nicotinate D-ribonucleotide. Nicotinate D-ribonucleotide + Diphosphate + CO2 <=> Quinolinate + 5-Phospho-alpha-D-ribose 1-diphosphate (R03348, EC 2.4.2.19). Catalysed by nicotinate-nucleotide pyrophosphorylase (carboxylating): QPRT (108296679).
Step 4: Nicotinate D-ribonucleotide <=> Deamino-NAD+. ATP + Nicotinate D-ribonucleotide <=> Diphosphate + Deamino-NAD+ (R03005, EC 2.7.7.1, 2.7.7.18). Catalysed by nicotinamide mononucleotide adenylyltransferase: NMNAT1 (108286118), NMNAT3 (108300800), NMNAT2 (108301357).
Step 5: Deamino-NAD+ => NAD+. ATP + Deamino-NAD+ + L-Glutamine + H2O <=> AMP + Diphosphate + NAD+ + L-Glutamate (R00257, EC 6.3.5.1). Catalysed by NAD+ synthase (glutamine-hydrolysing): NADSYN1 (108294120).

## Further reactions
  Nicotinate D-ribonucleotide <=> Nicotinate. Nicotinate D-ribonucleotide + Diphosphate + ADP + Orthophosphate <=> Nicotinate + 5-Phospho-alpha-D-ribose 1-diphosphate + ATP + H2O + H+ (R01724, EC 6.3.4.21). Catalysed by nicotinate phosphoribosyltransferase: NAPRT (108291280).
  Nicotinate D-ribonucleotide => Nicotinate D-ribonucleoside. Nicotinate D-ribonucleotide + H2O <=> Nicotinate D-ribonucleoside + Orthophosphate (R03346, EC 3.1.3.5). Catalysed by 5'-nucleotidase: NT5DC4 (108281214), NT5C1A (108288853), NT5M (108293506), 108299138, NT5C1B (108302571), NT5C2 (108306248), NT5C (108309398); 5'-nucleotidase: NT5E (108290001).
  Nicotinate D-ribonucleoside <=> Nicotinate. Nicotinate D-ribonucleoside + Orthophosphate <=> Nicotinate + alpha-D-Ribose 1-phosphate + H+ (R02295, EC 2.4.2.1). Catalysed by purine-nucleoside phosphorylase: PNP (108311933).
  Nicotinate D-ribonucleoside => Nicotinate D-ribonucleotide. Nicotinate D-ribonucleotide + ADP <=> Nicotinate D-ribonucleoside + ATP (R03347, EC 2.7.1.173). Catalysed by nicotinamide/nicotinate riboside kinase: NMRK2 (108288459), NMRK1 (108314337).
  Deamino-NAD+ => Nicotinate D-ribonucleotide. Deamino-NAD+ + H2O <=> AMP + Nicotinate D-ribonucleotide (R03004, EC 3.6.1.22, 3.6.1.9). Catalysed by ectonucleotide pyrophosphatase/phosphodiesterase family member 1/3: ENPP1 (108307796), ENPP3 (108307799); NAD+ diphosphatase: NUDT12 (108291419), NUDT13 (108304009).
  NAD+ => Nicotinamide. NAD+ + H2O <=> Nicotinamide + ADP-ribose (R00102, EC 3.2.2.6). Catalysed by ADP-ribosyl cyclase 1: CD38 (108282737); ADP-ribosyl cyclase 2: BST1 (108282733); NAD(+) hydrolase SARM1: SARM1 (108313594).
  Nicotinamide => 1-Methylnicotinamide. S-Adenosyl-L-methionine + Nicotinamide + H+ <=> S-Adenosyl-L-homocysteine + 1-Methylnicotinamide (R01269, EC 2.1.1.1). Catalysed by nicotinamide N-methyltransferase: NNMT (108300529).
  1-Methylnicotinamide => N1-Methyl-4-pyridone-5-carboxamide. 1-Methylnicotinamide + Oxygen + H2O <=> N1-Methyl-4-pyridone-5-carboxamide + Hydrogen peroxide + H+ (R04085, EC 1.2.3.1). Catalysed by aldehyde oxidase: 108315708, 108315709, 108315736.
  1-Methylnicotinamide => N1-Methyl-2-pyridone-5-carboxamide. 1-Methylnicotinamide + Oxygen + H2O <=> N1-Methyl-2-pyridone-5-carboxamide + Hydrogen peroxide + H+ (R08408, EC 1.2.3.1). Catalysed by aldehyde oxidase: 108315708, 108315709, 108315736.
  NAD+ => Nicotinamide D-ribonucleotide. NAD+ + H2O <=> AMP + Nicotinamide D-ribonucleotide (R00103, EC 3.6.1.22, 3.6.1.9). Catalysed by ectonucleotide pyrophosphatase/phosphodiesterase family member 1/3: ENPP1, ENPP3; NAD+ diphosphatase: NUDT12, NUDT13.
  Nicotinamide D-ribonucleotide <=> NAD+. ATP + Nicotinamide D-ribonucleotide <=> Diphosphate + NAD+ (R00137, EC 2.7.7.1, 2.7.7.18). Catalysed by nicotinamide mononucleotide adenylyltransferase: NMNAT1, NMNAT3, NMNAT2.
  NAD+ => NADP+. ATP + NAD+ <=> ADP + NADP+ (R00104, EC 2.7.1.23). Catalysed by NAD+ kinase: NADK (108313945), NADK2 (108317629).
  NADP+ => Nicotinamide. NADP+ + Nicotinate <=> Nicotinamide + Nicotinic acid adenine dinucleotide phosphate (R00119, EC 2.4.99.20). Catalysed by ADP-ribosyl cyclase 1: CD38; ADP-ribosyl cyclase 2: BST1.
  NAD+ => Nicotinamide. NAD+ + Histone N6-acetyl-L-lysine + H2O <=> Nicotinamide + Histone-L-lysine + O-Acetyl-ADP-ribose + H+ (R10633, EC 2.3.1.286). Catalysed by NAD-dependent protein deacetylase sirtuin 1: SIRT1 (108285090); NAD-dependent protein deacetylase sirtuin 2: SIRT2 (108287872); NAD-dependent protein deacetylase sirtuin 3: SIRT3 (108298293); NAD-dependent protein deacetylase/lipoamidase sirtuin 4: SIRT4 (108290426); NAD-dependent protein deacetylase sirtuin 5: SIRT5 (108299267), 108304643; NAD-dependent protein deacetylase sirtuin 6: SIRT6 (108288451); NAD-dependent protein deacetylase sirtuin 7: SIRT7 (108301649).
  NAD+ => Nicotinamide. NAD+ + Protein N6-acetyl-L-lysine + H2O <=> Nicotinamide + Protein lysine + O-Acetyl-ADP-ribose + H+ (R10634, EC 2.3.1.286). Catalysed by NAD-dependent protein deacetylase sirtuin 1: SIRT1; NAD-dependent protein deacetylase sirtuin 2: SIRT2; NAD-dependent protein deacetylase sirtuin 3: SIRT3; NAD-dependent protein deacetylase/lipoamidase sirtuin 4: SIRT4; NAD-dependent protein deacetylase sirtuin 5: SIRT5, 108304643; NAD-dependent protein deacetylase sirtuin 6: SIRT6; NAD-dependent protein deacetylase sirtuin 7: SIRT7.
  NAD+ <=> NADP+. NADPH + NAD+ + H+ <=> NADP+ + NADH + H+ (R13176, EC 7.1.1.1). Catalysed by proton-translocating NAD(P)+ transhydrogenase: NNT (108307732).
  Nicotinamide D-ribonucleotide <=> Nicotinamide. Nicotinamide D-ribonucleotide + Diphosphate <=> Nicotinamide + 5-Phospho-alpha-D-ribose 1-diphosphate (R01271, EC 2.4.2.12). Catalysed by nicotinamide phosphoribosyltransferase: NAMPT (108293841).
  Nicotinamide D-ribonucleotide => Nicotinamide-beta-riboside. Nicotinamide D-ribonucleotide + H2O <=> Nicotinamide-beta-riboside + Orthophosphate (R02323, EC 3.1.3.5). Catalysed by 5'-nucleotidase: NT5DC4, NT5C1A, NT5M, 108299138, NT5C1B, NT5C2, NT5C; 5'-nucleotidase: NT5E.
  Nicotinamide-beta-riboside <=> Nicotinamide. Nicotinamide-beta-riboside + Orthophosphate <=> Nicotinamide + alpha-D-Ribose 1-phosphate (R02294, EC 2.4.2.1). Catalysed by purine-nucleoside phosphorylase: PNP.
  Nicotinamide-beta-riboside => Nicotinamide D-ribonucleotide. ATP + Nicotinamide-beta-riboside <=> ADP + Nicotinamide D-ribonucleotide (R02324, EC 2.7.1.22). Catalysed by nicotinamide/nicotinate riboside kinase: NMRK2, NMRK1.

## Modules complete in this genome
  NAD biosynthesis, tryptophan => quinolinate => NAD (M00912)
